Atp1a2
Organism: Mus musculus (translated from human by orthology)
Identifier: Q6PIE5
Protein name: Sodium/potassium-transporting ATPase subunit alpha-2

Regulation collected from pathway and interaction resources:
- Ar (Androgen receptor) regulates transcription of Atp1a2 [HTRIdb; PMID 20610535]
- Myc (Myc proto-oncogene protein) induces transcription of Atp1a2 [DoRothEA-A, HTRI, HTRIdb, RegNetwork, TRED, DoRothEA confidence A; PMID 12695333]